Gut microbiome atlas model msp_0579: Amino sugar and nucleotide sugar metabolism
Organism: unclassified Lachnospiraceae (metagenomic species pangenome msp_0579)
15 reactions.
The model file names no subsystems; reactions are grouped by the subsystem or pathway that their identifiers have in BiGG, VMH, KEGG or MetaCyc, so a group may be only a fragment of its pathway.

1. Hexosaminidase, EC 3.2.1.52
   H2O + Chitobiose → 2 N-Acetyl-D-glucosamine  (cytosol)

2. Protein-N(pai)-phosphohistidine:sugar N(pai)-phosphotransferase, EC 2.7.1.69
   H+ + N-Acetyl-D-glucosamine + Protein N-pros-phosphohistidine → N-Acetyl-D-glucosamine 6-phosphate + Protein histidine  (cytosol)

3. N-Acetyl-D-glucosamine-6-phosphate amidohydrolase, EC 3.5.1.25
   H2O + N-Acetyl-D-glucosamine 6-phosphate → Acetate + D-Glucosamine phosphate  (cytosol)

4. D-Glucosamine-6-phosphate ketol-isomerase(deaminating), EC 3.5.99.6
   H2O + D-Glucosamine phosphate ⇌ NH3 + D-fructose-6-phosphate  (cytosol)

5. D-Glucosamine 1-phosphate 1,6-phosphomutase, EC 5.4.2.10, 5.4.2.2
   D-Glucosamine1-phosphate ⇌ D-Glucosamine phosphate  (cytosol)

6. Protein-N(pai)-phosphohistidine:sugar N(pai)-phosphotransferase, EC 2.7.1.69
   N-Acetylmuramate + Protein N-pros-phosphohistidine ⇌ Protein histidine + MurNAc 6-phosphate  (cytosol)

7. N-Acetylneuraminate pyruvate-lyase, EC 4.1.3.3
   Neu5Ac ⇌ Pyruvate + N-Acetyl-D-mannosamine  (cytosol)

8. Acetyl-CoA:D-glucosamine-1-phosphate N-acetyltransferase, EC 2.3.1.157, 2.3.1.4
   Acetyl-CoA + D-Glucosamine1-phosphate → CoA + H+ + N-Acetyl-D-glucosamine1-phosphate  (cytosol)

9. UTP:N-acetyl-alpha-D-glucosamine-1-phosphate uridylyltransferase, EC 2.7.7.23
   UTP + N-Acetyl-D-glucosamine1-phosphate ⇌ PPi + UDP-N-acetylglucosamine  (cytosol)

10. UDP-N-acetyl-D-glucosamine 2-epimerase, EC 5.1.3.14
   UDP-N-acetylglucosamine ⇌ UDP-N-acetyl-D-mannosamine  (cytosol)

11. rxn01953, EC 3.1.4.-, 5.1.3.14
   H2O + UDP-N-acetyl-D-mannosamine → UDP + N-Acetyl-D-mannosamine  (cytosol)

12. Phosphoenolpyruvate:UDP-N-acetyl-D-glucosamine, EC 2.5.1.7
   UDP-N-acetylglucosamine + Phosphoenolpyruvate ⇌ Phosphate + H+ + UDP-N-acetylglucosamine enolpyruvate  (cytosol)

13. UDP-N-acetylmuramate:NADP+ oxidoreductase, EC 1.1.1.158
   NADH + H+ + UDP-N-acetylglucosamine enolpyruvate → NAD + UDP-MurNAc  (cytosol)

14. UDP-N-acetylmuramate:NADP+ oxidoreductase, EC 1.1.1.158
   NADPH + H+ + UDP-N-acetylglucosamine enolpyruvate → NADP + UDP-MurNAc  (cytosol)

15. rxn07476, EC 2.7.8.-
   Undecaprenylphosphate + UDP-L-Ara4FN ⇌ UDP + Undecaprenyl phosphate alpha-L-Ara4FN  (cytosol)